# Toluene degradation - Shigella sp. PAMC 28760
KEGG pathway shq00623
Organism: Shigella sp. PAMC 28760 (Prokaryotes > Bacteria > Enterobacteria > Shigella)
Genes are placed on KEGG's reference pathway by orthology. The organism may not use every step.
Class: Metabolism > Xenobiotics biodegradation and metabolism

Reactions
* 3-Chloro-2-methyldienelactone => 3-Chloro-2-methylmaleylacetate. 3-Chloro-2-methyldienelactone + H2O <=> 3-Chloro-2-methylmaleylacetate (R09220, EC 3.1.1.45). Catalysed by carboxymethylenebutenolidase: A0259_00675, A0259_18740.
* 2-Chloro-5-methyl-cis-dienelactone => 2-Chloro-5-methylmaleylacetate. 2-Chloro-5-methyl-cis-dienelactone + H2O <=> 2-Chloro-5-methylmaleylacetate (R09222, EC 3.1.1.45). Catalysed by carboxymethylenebutenolidase: A0259_00675, A0259_18740.
